A KEGG organism pathway
Organism: Salicibibacter cibarius (Prokaryotes > Bacteria > Bacilli > Salicibibacter)
Projected from a reference pathway through KEGG orthologs, so not all of it need apply to this organism.

## Reaction sequence 1 (genes listed for only part of it)
1) D-Glyceraldehyde 3-phosphate + Pyruvate <=> 1-Deoxy-D-xylulose 5-phosphate. Pyruvate + D-Glyceraldehyde 3-phosphate <=> 1-Deoxy-D-xylulose 5-phosphate + CO2 (R05636, EC 2.2.1.7). Catalysed by 1-deoxy-D-xylulose-5-phosphate synthase: HUG15_10390.
2) 1-Deoxy-D-xylulose 5-phosphate => 2-C-Methyl-D-erythritol 4-phosphate. 2-C-Methyl-D-erythritol 4-phosphate + NADP+ <=> 1-Deoxy-D-xylulose 5-phosphate + NADPH + H+ (R05688, EC 1.1.1.267). Catalysed by 1-deoxy-D-xylulose-5-phosphate reductoisomerase: HUG15_12815.
3) 2-C-Methyl-D-erythritol 4-phosphate => 4-(Cytidine 5'-diphospho)-2-C-methyl-D-erythritol. 2-C-Methyl-D-erythritol 4-phosphate + CTP <=> 4-(Cytidine 5'-diphospho)-2-C-methyl-D-erythritol + Diphosphate (R05633, EC 2.7.7.60). Catalysed by 2-C-methyl-D-erythritol 4-phosphate cytidylyltransferase: ispD (HUG15_00955).
4) 4-(Cytidine 5'-diphospho)-2-C-methyl-D-erythritol => 2-Phospho-4-(cytidine 5'-diphospho)-2-C-methyl-D-erythritol. 4-(Cytidine 5'-diphospho)-2-C-methyl-D-erythritol + ATP <=> 2-Phospho-4-(cytidine 5'-diphospho)-2-C-methyl-D-erythritol + ADP (R05634, EC 2.7.1.148). Catalysed by 4-diphosphocytidyl-2-C-methyl-D-erythritol kinase: HUG15_00605.
5) 2-Phospho-4-(cytidine 5'-diphospho)-2-C-methyl-D-erythritol => 2-C-Methyl-D-erythritol 2,4-cyclodiphosphate. 2-Phospho-4-(cytidine 5'-diphospho)-2-C-methyl-D-erythritol <=> 2-C-Methyl-D-erythritol 2,4-cyclodiphosphate + CMP (R05637, EC 4.6.1.12). Catalysed by 2-C-methyl-D-erythritol 2,4-cyclodiphosphate synthase: HUG15_00960.
6) 2-C-Methyl-D-erythritol 2,4-cyclodiphosphate => 1-Hydroxy-2-methyl-2-butenyl 4-diphosphate. 2-C-Methyl-D-erythritol 2,4-cyclodiphosphate + 2 Reduced ferredoxin <=> 1-Hydroxy-2-methyl-2-butenyl 4-diphosphate + H2O + 2 Oxidized ferredoxin (R08689, EC 1.17.7.1). Catalysed by (E)-4-hydroxy-3-methylbut-2-enyl-diphosphate synthase: ispG (HUG15_09990). Alternatively: 1-Hydroxy-2-methyl-2-butenyl 4-diphosphate + H2O + Oxidized flavodoxin <=> 2-C-Methyl-D-erythritol 2,4-cyclodiphosphate + Reduced flavodoxin (R10859, EC 1.17.7.3). Catalysed by (E)-4-hydroxy-3-methylbut-2-enyl-diphosphate synthase: ispG.
7) 1-Hydroxy-2-methyl-2-butenyl 4-diphosphate => Isopentenyl diphosphate. Reaction R05884. No gene is listed for this step.
8) Isopentenyl diphosphate <=> Dimethylallyl diphosphate. Reaction R01123. No gene is listed for this step.

## Reaction sequence 2
1) Dimethylallyl diphosphate + Isopentenyl diphosphate => Geranyl diphosphate. Dimethylallyl diphosphate + Isopentenyl diphosphate <=> Diphosphate + Geranyl diphosphate (R01658, EC 2.5.1.1). Catalysed by geranylgeranyl diphosphate synthase, type II: HUG15_10385.
2) Geranyl diphosphate + Isopentenyl diphosphate => trans,trans-Farnesyl diphosphate. Geranyl diphosphate + Isopentenyl diphosphate <=> Diphosphate + trans,trans-Farnesyl diphosphate (R02003, EC 2.5.1.10). Catalysed by geranylgeranyl diphosphate synthase, type II: HUG15_10385.
3) trans,trans-Farnesyl diphosphate + Isopentenyl diphosphate => Geranylgeranyl diphosphate. trans,trans-Farnesyl diphosphate + Isopentenyl diphosphate <=> Diphosphate + Geranylgeranyl diphosphate (R02061, EC 2.5.1.29). Catalysed by geranylgeranyl diphosphate synthase, type II: HUG15_10385.

## Further reactions
* Acetyl-CoA <=> Acetoacetyl-CoA. 2 Acetyl-CoA <=> CoA + Acetoacetyl-CoA (R00238, EC 2.3.1.9). Catalysed by acetyl-CoA C-acetyltransferase: HUG15_13040, HUG15_13150, HUG15_13215, HUG15_14185, HUG15_18815, HUG15_20650, HUG15_22115, HUG15_11940.
* trans-Anhydromevalonate 5-phosphate => Isopentenyl phosphate. trans-Anhydromevalonate 5-phosphate <=> Isopentenyl phosphate + CO2 (R12895, EC 4.1.1.126). Catalysed by flavin prenyltransferase: HUG15_17555, HUG15_10895.
* trans,trans-Farnesyl diphosphate => di-trans,poly-cis-Undecaprenyl diphosphate. trans,trans-Farnesyl diphosphate + 8 Isopentenyl diphosphate <=> di-trans,poly-cis-Undecaprenyl diphosphate + 8 Diphosphate (R06447, EC 2.5.1.31). Catalysed by undecaprenyl diphosphate synthase: HUG15_12825.
* trans,trans-Farnesyl diphosphate => all-trans-Heptaprenyl diphosphate. trans,trans-Farnesyl diphosphate + 4 Isopentenyl diphosphate <=> all-trans-Heptaprenyl diphosphate + 4 Diphosphate (R09247, EC 2.5.1.30). Catalysed by heptaprenyl diphosphate synthase component 1: HUG15_10880; heptaprenyl diphosphate synthase component 2: HUG15_10905.

## Compounds on the reference map, across all species
Pyruvate; Acetyl-CoA; D-Glyceraldehyde 3-phosphate; Isopentenyl diphosphate; Dimethylallyl diphosphate; Acetoacetyl-CoA; Geranyl diphosphate; Geranylgeranyl diphosphate; (S)-3-Hydroxy-3-methylglutaryl-CoA; (R)-Mevalonate; trans,trans-Farnesyl diphosphate; (R)-5-Phosphomevalonate; (2E,6E)-Farnesol; (R)-5-Diphosphomevalonate; all-trans-Hexaprenyl diphosphate; cis-1,4-Polyisoprene; 2-trans,6-trans-Farnesal; all-trans-Nonaprenyl diphosphate; all-trans-Octaprenyl diphosphate; all-trans-Heptaprenyl diphosphate; Protein C-terminal S-farnesyl-L-cysteine; di-trans,poly-cis-Undecaprenyl diphosphate; Protein C-terminal S-farnesyl-L-cysteine methyl ester; Phytyl diphosphate; ditrans,polycis-Polyprenyl diphosphate; Polyprenol; 2-C-Methyl-D-erythritol 4-phosphate; 4-(Cytidine 5'-diphospho)-2-C-methyl-D-erythritol; 2-Phospho-4-(cytidine 5'-diphospho)-2-C-methyl-D-erythritol; 1-Deoxy-D-xylulose 5-phosphate; 2-C-Methyl-D-erythritol 2,4-cyclodiphosphate; 1-Hydroxy-2-methyl-2-butenyl 4-diphosphate; Isoprene; 2-cis,6-trans-Farnesyl diphosphate; all-trans-Decaprenyl diphosphate; trans,octacis-Decaprenyl diphosphate; Farnesylcysteine; 2-cis,6-cis-Farnesyl diphosphate; tritrans,heptacis-Undecaprenyl diphosphate; trans,polycis-Polyprenyl diphosphate; S-Farnesyl protein; trans,trans-Farnesyl phosphate; Isopentenyl phosphate; (R)-Mevalonate 3-phosphate; (R)-Mevalonate 3,5-bisphosphate; trans-Anhydromevalonate 5-phosphate

The pathway described above: Terpenoid backbone biosynthesis - Salicibibacter cibarius
KEGG pathway scia00900
Class: Metabolism > Metabolism of terpenoids and polyketides

Terpenoids, also known as isoprenoids, are a large class of natural products consisting of isoprene (C5) units. There are two biosynthetic pathways, the mevalonate pathway and the non-mevalonate pathway or the MEP/DOXP pathway, for the terpenoid building blocks: isopentenyl diphosphate (IPP) and dimethylallyl diphosphate (DMAPP). The action of prenyltransferases then generates higher-order building blocks: geranyl diphosphate (GPP), farsenyl diphosphate (FPP), and geranylgeranyl diphosphate (GGPP), which are the precursors of monoterpenoids (C10), sesquiterpenoids (C15), and diterpenoids (C20), respectively. Condensation of these building blocks gives rise to the precursors of sterols (C30) and carotenoids (C40). The MEP/DOXP pathway is absent in higher animals and fungi, but in green plants the MEP/DOXP and mevalonate pathways co-exist in separate cellular compartments. The MEP/DOXP pathway, operating in the plastids, is responsible for the formation of essential oil monoterpenes and linalyl acetate, some sesquiterpenes, diterpenes, and carotenoids and phytol. The mevalonate pathway, operating in the cytosol, gives rise to triterpenes, sterols, and most sesquiterpenes.

## Related pathways
* Glycolysis / Gluconeogenesis; Ubiquinone and other terpenoid-quinone biosynthesis; Cysteine and methionine metabolism
